Glycolysis in Thermodesulfatator autotrophicus

Class: Carbohydrate degradation. Proteins placed by automatic annotation (unreviewed entries).

Sub-pathway: D-glyceraldehyde 3-phosphate and glycerone phosphate from D-glucose
Step 2 of 4: glucose-6-phosphate isomerase (EC 5.3.1.9). Genes: pgi (TH606_07715, A0A177E6F3)
  alpha-D-glucose 6-phosphate = beta-D-fructose 6-phosphate [RHEA:11816]
Step 3 of 4: 6-phosphofructokinase (EC 2.7.1.11); diphosphate--fructose-6-phosphate 1-phosphotransferase (EC 2.7.1.90). Genes: pfkA (TH606_02670, A0A177EAP9)
  beta-D-fructose 6-phosphate + ATP = beta-D-fructose 1,6-bisphosphate + ADP + H(+) [RHEA:16109]
  beta-D-fructose 6-phosphate + diphosphate = beta-D-fructose 1,6-bisphosphate + phosphate + H(+) [RHEA:13613]

Sub-pathway: D-glyceraldehyde 3-phosphate from glycerone phosphate
Step 1 of 1: triose-phosphate isomerase (EC 5.3.1.1). Genes: tpiA (TH606_08725, A0A177E6Q1)
  D-glyceraldehyde 3-phosphate = dihydroxyacetone phosphate [RHEA:18585]

Sub-pathway: pyruvate from D-glyceraldehyde 3-phosphate
Step 2 of 5: phosphoglycerate kinase (EC 2.7.2.3). Genes: pgk (TH606_08720, A0A177E7X1)
  (2R)-3-phosphoglycerate + ATP = (2R)-3-phospho-glyceroyl phosphate + ADP [RHEA:14801]
Step 3 of 5: phosphoglycerate mutase (2,3-diphosphoglycerate-dependent) (EC 5.4.2.11); phosphoglycerate mutase (2,3-diphosphoglycerate-independent) (EC 5.4.2.12). Genes: gpmI (TH606_00100, A0A177EB10)
  (2R)-2-phosphoglycerate = (2R)-3-phosphoglycerate [RHEA:15901]
Step 4 of 5: phosphopyruvate hydratase (EC 4.2.1.11). Genes: eno (TH606_02795, A0A177E8B7)
  (2R)-2-phosphoglycerate = phosphoenolpyruvate + H2O [RHEA:10164]
